EMBL GEMs Nocardia tenerifensis NBRC 101015: Phosphate and sulfur
Organism: Nocardia tenerifensis NBRC 101015
7 reactions and 1 gene.
The model file names no subsystems; reactions are grouped by the subsystem or pathway that their identifiers have in BiGG, VMH, KEGG or MetaCyc, so a group may be only a fragment of its pathway.

- O2 + Ethanesulfonate + Flavin mononucleotide reduced => Acetaldehyde + FMN + H+ + H2O + Sulfite in the cytosol. FMN dependent monooxygenase  ethanesulfonate, encoded by WP_040735167.1.
- Methanesulfonate + O2 + Flavin mononucleotide reduced => Formaldehyde + FMN + H+ + H2O + Sulfite in the cytosol. FmnRD dependent monooxygenase  methanesulfonate, encoded by WP_040735167.1.
- O2 + Butanesulfonate + Flavin mononucleotide reduced => Butanal + FMN + H+ + H2O + Sulfite in the cytosol. FMN dependent monooxygenase  butanesulfonate, encoded by WP_040735167.1.
- O2 + Flavin mononucleotide reduced + Hexanesulfonate => FMN + H+ + H2O + Sulfite + Hexanal in the cytosol. FMN dependent monooxygenase  hexanesulfonate, encoded by WP_040735167.1.
- O2 + Taurine + Flavin mononucleotide reduced => FMN + H+ + H2O + Sulfite + Aminoacetaldehyde in the cytosol. FMN dependent monooxygenase  taurine, encoded by WP_040735167.1.
- O2 + Flavin mononucleotide reduced + Sulfoacetate => FMN + Glyoxylate + H+ + H2O + Sulfite in the cytosol. FMN dependent monooxygenase  sulfoacetate, encoded by WP_040735167.1.
- O2 + Flavin mononucleotide reduced + Isethionate => FMN + Glycolaldehyde + H+ + H2O + Sulfite in the cytosol. FMN dependent monooxygenase  isethionate, encoded by WP_040735167.1.